Polypeptide chain elongation in Defluviitalea raffinosedens

Class: Protein biosynthesis. Proteins placed by automatic annotation (unreviewed entries).

Other members. Genes: efp (GND95_02060, A0A7C8HGG0)
